L-cysteine biosynthesis in Chitinophaga costaii

Class: Amino-acid biosynthesis. Proteins placed by automatic annotation (unreviewed entries).

Sub-pathway: L-cysteine from L-serine
Step 2 of 2: cysteine synthase (EC 2.5.1.47). Genes: GA0116948_11783 (A0A1C4FW68)
  O-acetyl-L-serine + hydrogen sulfide = L-cysteine + acetate [RHEA:14829]
